# RNA processing > organelle machinery > post-transcriptional gene expression regulation > plastidial RNA processing factor (PPR287)

Organism: Ceratophyllum demersum
Source: MapMan bin assignment (PLAZA 5.0)

Genes assigned to this bin (1):
- CDE05G1065

Identifier: 16.11.5.6
Parent bin: RNA processing > organelle machinery > post-transcriptional gene expression regulation
